NAD biosynthesis in Tetrasphaera HKS02

Genome GCF_009707485.1 (Actinomycetota); 7 of 9 orthologous groups present.

- NadB, Aspartate oxidase (COG0029; EC 1.4.3.16): GKE56_RS11290 (WP_154684626.1, 563 aa)
- NadA, Quinolinate synthase (COG0379; EC 2.5.1.72): GKE56_RS06560 (WP_154683850.1, 397 aa)
- NadC, Nicotinate-nucleotide pyrophosphorylase (COG0157; EC 2.4.2.19): GKE56_RS11285 (WP_154684625.1, 294 aa)
- PncB, Nicotinate phosphoribosyltransferase (COG1488; EC 6.3.4.21): GKE56_RS01740 (WP_230209275.1, 417 aa)
- NadD, Nicotinate mononucleotide adenylyltransferase (COG1057; EC 2.7.7.18): GKE56_RS07485 (WP_195908275.1, 196 aa)
- NadE, NAD+ synthase (COG0171; EC 6.3.1.5): GKE56_RS12810 (WP_154684867.1, 701 aa)
- PncC, Nicotinamide mononucleotide deamidase (COG1546; EC 3.5.1.42): GKE56_RS02425 (WP_154683196.1, 168 aa)
Not found in this genome: NadR (COG1056), NadR3 (COG3172)
